MapMan bin: Amino acid metabolism > degradation > branched-chain amino acid > branched-chain alpha-keto acid dehydrogenase complex > lipoamide acyltransferase component E2
Species: Digitaria exilis
Database: MapMan bin assignment (PLAZA 5.0)
Identifier: 4.2.7.2.2
Parent bin: Amino acid metabolism > degradation > branched-chain amino acid > branched-chain alpha-keto acid dehydrogenase complex

Genes assigned to this bin (2):
- Dexi5A01G0014500
- Dexi5B01G0014710
